Target: AGTRAP
Organism: Homo sapiens
Evidence: text mining, prediction, high-throughput screens or automatic expansion of pathway diagrams; not curated as such by hand
Identifier: Q6RW13
Protein name: Type-1 angiotensin II receptor-associated protein

Text-mined or predicted regulation:
1. CEBPA (CCAAT/enhancer-binding protein alpha) regulates transcription of AGTRAP [PAZAR, DoRothEA confidence D; PMID 20219941]
2. CREM (cAMP-responsive element modulator) induces transcription of AGTRAP [ExTRI; PMID 11108142]
3. E2F1 (Transcription factor E2F1) regulates transcription of AGTRAP [PAZAR, DoRothEA confidence D; PMID 21310950]
4. E2F4 (Transcription factor E2F4) regulates transcription of AGTRAP [PAZAR, DoRothEA confidence D; PMID 21247883]
5. ETS1 (Protein C-ets-1) regulates transcription of AGTRAP [PAZAR, DoRothEA confidence D; PMID 20019798]
6. FOSB+JUN complex induces transcription of AGTRAP [ExTRI; PMID 11108142]
7. FOSB+JUNB complex induces transcription of AGTRAP [ExTRI; PMID 11108142]
8. FOSB+JUND complex induces transcription of AGTRAP [ExTRI; PMID 11108142]
9. FOSL1+JUN complex induces transcription of AGTRAP [ExTRI; PMID 11108142]
10. FOSL1+JUNB complex induces transcription of AGTRAP [ExTRI; PMID 11108142]
11. FOSL1+JUND complex induces transcription of AGTRAP [ExTRI; PMID 11108142]
12. FOSL2+JUN complex induces transcription of AGTRAP [ExTRI; PMID 11108142]
13. FOSL2+JUNB complex induces transcription of AGTRAP [ExTRI; PMID 11108142]
14. FOSL2+JUND complex induces transcription of AGTRAP [ExTRI; PMID 11108142]
15. FOS+JUN complex induces transcription of AGTRAP [ExTRI; PMID 11108142]
16. FOS+JUNB complex induces transcription of AGTRAP [ExTRI; PMID 11108142]
17. FOS+JUND complex induces transcription of AGTRAP [ExTRI; PMID 11108142]
18. JUN complex induces transcription of AGTRAP [ExTRI; PMID 11108142]
19. JUNB complex induces transcription of AGTRAP [ExTRI; PMID 11108142]
20. JUNB+JUND complex induces transcription of AGTRAP [ExTRI; PMID 11108142]
21. JUND complex induces transcription of AGTRAP [ExTRI; PMID 11108142]
22. JUN+JUNB complex induces transcription of AGTRAP [ExTRI; PMID 11108142]
23. JUN+JUND complex induces transcription of AGTRAP [ExTRI; PMID 11108142]
24. NFKB1 complex induces transcription of AGTRAP [ExTRI; PMID 23580760]
25. NFKB1+NFKB2 complex induces transcription of AGTRAP [ExTRI; PMID 23580760]
26. NFKB1+REL complex induces transcription of AGTRAP [ExTRI; PMID 23580760]
27. NFKB1+RELA complex induces transcription of AGTRAP [ExTRI; PMID 23580760]
28. NFKB1+RELB complex induces transcription of AGTRAP [ExTRI; PMID 23580760]
29. NFKB2 complex induces transcription of AGTRAP [ExTRI; PMID 23580760]
30. NFKB2+REL complex induces transcription of AGTRAP [ExTRI; PMID 23580760]
31. NFKB2+RELA complex induces transcription of AGTRAP [ExTRI; PMID 23580760]
32. NFKB2+RELB complex induces transcription of AGTRAP [ExTRI; PMID 23580760]
33. REL complex induces transcription of AGTRAP [ExTRI; PMID 23580760]
34. RELA complex induces transcription of AGTRAP [ExTRI; PMID 23580760]
35. RELA+RELB complex induces transcription of AGTRAP [ExTRI; PMID 23580760]
36. RELB complex induces transcription of AGTRAP [ExTRI; PMID 23580760]
37. REL+RELA complex induces transcription of AGTRAP [ExTRI; PMID 23580760]
38. REL+RELB complex induces transcription of AGTRAP [ExTRI; PMID 23580760]
39. RUNX1 (Runt-related transcription factor 1) regulates transcription of AGTRAP [PAZAR, DoRothEA confidence D; PMID 20019798]
40. SP1 (Transcription factor Sp1) induces transcription of AGTRAP [ExTRI; PMID 22282354]
41. USF1 (Upstream stimulatory factor 1) induces transcription of AGTRAP [ENCODE-proximal, ExTRI; PMID 23653383]
42. Transcription factors without a cited paper, each regulates transcription of AGTRAP: CTCF, EGR1, FOS, HNF4A, ZNF263 [PAZAR, DoRothEA confidence D]; FLI1, GFI1B, IRF2, LYL1, MYNN, NR4A1, PRDM14, SREBF1 [ReMap, DoRothEA confidence D]; STAT1, VDR [JASPAR, PAZAR, DoRothEA confidence C]